Aminoacyl-tRNA synthetases in Micromonospora aurantiaca ATCC 27029

Genome GCF_000145235.1 (Actinomycetota); 23 of 26 orthologous groups present.

- AlaS, Alanyl-tRNA synthetase (COG0013; EC 6.1.1.7): MICAU_RS11555 (WP_013285492.1, 893 aa), MICAU_RS13520 (WP_013285875.1, 397 aa)
  tRNA(Ala) + L-alanine + ATP = L-alanyl-tRNA(Ala) + AMP + diphosphate
- AsnS, Aspartyl/asparaginyl-tRNA synthetase (COG0017; EC 6.1.1.22): MICAU_RS22980 (WP_013287742.1, 428 aa)
  tRNA(Asn) + L-asparagine + ATP = L-asparaginyl-tRNA(Asn) + AMP + diphosphate + H(+)
- ArgS, Arginyl-tRNA synthetase (COG0018; EC 6.1.1.19): MICAU_RS25745 (WP_013288282.1, 555 aa), MICAU_RS29880 (WP_013289086.1, 572 aa)
  tRNA(Arg) + L-arginine + ATP = L-arginyl-tRNA(Arg) + AMP + diphosphate
- AspS, Aspartyl-tRNA synthetase (COG0173; EC 6.1.1.12): MICAU_RS11500 (WP_013285480.1, 601 aa)
  tRNA(Asp) + L-aspartate + ATP = L-aspartyl-tRNA(Asp) + AMP + diphosphate
- CysS, Cysteinyl-tRNA synthetase (COG0215; EC 6.1.1.16): MICAU_RS14520 (WP_013286079.1, 412 aa), MICAU_RS28960 (WP_013288907.1, 471 aa)
  tRNA(Cys) + L-cysteine + ATP = L-cysteinyl-tRNA(Cys) + AMP + diphosphate
- GatA, Asp-tRNAAsn/Glu-tRNAGln amidotransferase A subunit or related amidase (COG0154; EC 6.3.5.7): MICAU_RS04630 (WP_030271225.1, 470 aa), MICAU_RS06360 (WP_013284469.1, 491 aa), MICAU_RS24605 (WP_013288055.1, 490 aa)
  L-glutamyl-tRNA(Gln) + L-glutamine + ATP + H2O = L-glutaminyl-tRNA(Gln) + L-glutamate + ADP + phosphate + H(+)
- GatB, Asp-tRNAAsn/Glu-tRNAGln amidotransferase B subunit (COG0064): MICAU_RS06370 (WP_013284471.1, 497 aa)
- GatC, Asp-tRNAAsn/Glu-tRNAGln amidotransferase C subunit (COG0721): MICAU_RS06355 (WP_013284468.1, 101 aa)
- GlyQ, Glycyl-tRNA synthetase alpha subunit (COG0752; EC 6.1.1.14): MICAU_RS30645 (WP_167545748.1, 815 aa)
  tRNA(Gly) + glycine + ATP = glycyl-tRNA(Gly) + AMP + diphosphate
- GRS1, Glycyl-tRNA synthetase (COG0423; EC 6.1.1.14): MICAU_RS24005 (WP_013287940.1, 459 aa)
  tRNA(Gly) + glycine + ATP = glycyl-tRNA(Gly) + AMP + diphosphate
- HisS, Histidyl-tRNA synthetase (COG0124; EC 6.1.1.21): MICAU_RS11470 (WP_013285474.1, 446 aa)
  tRNA(His) + L-histidine + ATP = L-histidyl-tRNA(His) + AMP + diphosphate + H(+)
- IleS, Isoleucyl-tRNA synthetase (COG0060; EC 6.1.1.5): MICAU_RS24400 (WP_013288020.1, 1048 aa)
  tRNA(Ile) + L-isoleucine + ATP = L-isoleucyl-tRNA(Ile) + AMP + diphosphate
- LeuS, Leucyl-tRNA synthetase (COG0495; EC 6.1.1.4): MICAU_RS22330 (WP_013287614.1, 946 aa)
  tRNA(Leu) + L-leucine + ATP = L-leucyl-tRNA(Leu) + AMP + diphosphate
- LysU, Lysyl-tRNA synthetase (class II) (COG1190; EC 6.1.1.6): MICAU_RS29185 (WP_013288953.1, 502 aa)
  tRNA(Lys) + L-lysine + ATP = L-lysyl-tRNA(Lys) + AMP + diphosphate
- MetG, Methionyl-tRNA synthetase (COG0143; EC 6.1.1.10): MICAU_RS03685 (WP_013283943.1, 600 aa), MICAU_RS18920 (WP_013286952.1, 455 aa)
  tRNA(Met) + L-methionine + ATP = L-methionyl-tRNA(Met) + AMP + diphosphate
- PheS, Phenylalanyl-tRNA synthetase alpha subunit (COG0016; EC 6.1.1.20): MICAU_RS11810 (WP_013285543.1, 353 aa)
  tRNA(Phe) + L-phenylalanine + ATP = L-phenylalanyl-tRNA(Phe) + AMP + diphosphate + H(+)
- PheT, Phenylalanyl-tRNA synthetase beta subunit (COG0072; EC 6.1.1.20): MICAU_RS11815 (WP_013285544.1, 864 aa)
  tRNA(Phe) + L-phenylalanine + ATP = L-phenylalanyl-tRNA(Phe) + AMP + diphosphate + H(+)
- ProS, Prolyl-tRNA synthetase (COG0442; EC 6.1.1.15): MICAU_RS00235 (WP_013283257.1, 589 aa), MICAU_RS06945 (WP_013284585.1, 468 aa)
  tRNA(Pro) + L-proline + ATP = L-prolyl-tRNA(Pro) + AMP + diphosphate
- SerS, Seryl-tRNA synthetase (COG0172; EC 6.1.1.11): MICAU_RS23590 (WP_013287859.1, 427 aa)
  (1) tRNA(Ser) + L-serine + ATP = L-seryl-tRNA(Ser) + AMP + diphosphate + H(+). (2) tRNA(Sec) + L-serine + ATP = L-seryl-tRNA(Sec) + AMP + diphosphate + H(+)
- TrpS, Tryptophanyl-tRNA synthetase (COG0180; EC 6.1.1.2): MICAU_RS03800 (WP_013283965.1, 341 aa), MICAU_RS29875 (WP_013289085.1, 352 aa)
  tRNA(Trp) + L-tryptophan + ATP = L-tryptophyl-tRNA(Trp) + AMP + diphosphate + H(+)
- TyrS, Tyrosyl-tRNA synthetase (COG0162; EC 6.1.1.1): MICAU_RS11960 (WP_041799235.1, 427 aa)
  tRNA(Tyr) + L-tyrosine + ATP = L-tyrosyl-tRNA(Tyr) + AMP + diphosphate + H(+)
- ThrS, Threonyl-tRNA synthetase (COG0441; EC 6.1.1.3): MICAU_RS04095 (WP_013284024.1, 404 aa), MICAU_RS11225 (WP_013285425.1, 672 aa)
  tRNA(Thr) + L-threonine + ATP = L-threonyl-tRNA(Thr) + AMP + diphosphate + H(+)
- ValS, Valyl-tRNA synthetase (COG0525; EC 6.1.1.9): MICAU_RS24435 (WP_013288027.1, 872 aa), MICAU_RS26785 (WP_041799357.1, 854 aa)
  tRNA(Val) + L-valine + ATP = L-valyl-tRNA(Val) + AMP + diphosphate
Not found in this genome: GlyS (COG0751), LysS (COG1384), SepRS (COG2024)
